A KEGG organism pathway
Organism: Flavobacterium magnum (Prokaryotes > Bacteria > Bacteroidota > Flavobacterium)
Projected from a reference pathway through KEGG orthologs, so not all of it need apply to this organism.
Only part of this genome's gene assignments is listed here.

## Reactions
- 3-Oxohexanoyl-CoA <=> Butanoyl-CoA + Acetyl-CoA. Acetyl-CoA + Butanoyl-CoA <=> CoA + 3-Oxohexanoyl-CoA (R01177, EC 2.3.1.9). Catalysed by acetyl-CoA C-acetyltransferase: HYN48_11565.
- Acetoacetyl-CoA <=> Acetyl-CoA. 2 Acetyl-CoA <=> CoA + Acetoacetyl-CoA (R00238, EC 2.3.1.9). Catalysed by acetyl-CoA C-acetyltransferase: HYN48_11565.
- Glutaryl-CoA => Crotonoyl-CoA. Glutaryl-CoA + FAD <=> FADH2 + Crotonoyl-CoA + CO2 (R02487, EC 1.3.8.6). Catalysed by glutaryl-CoA dehydrogenase: HYN48_01965.
- Aldehyde <=> Fatty acid. Aldehyde + NAD+ + H2O <=> Fatty acid + NADH + H+ (R00631, EC 1.2.1.3). Catalysed by aldehyde dehydrogenase (NAD+): HYN48_11900.

Name of this pathway: Fatty acid degradation - Flavobacterium magnum
KEGG pathway fmg00071
Class: Metabolism > Lipid metabolism
